Organism: Marinitoga piezophila KA3. Proteins placed by automatic annotation (unreviewed entries).

Sub-pathway: CTP from cytidine
Step 1 of 3: uridine/cytidine kinase (EC 2.7.1.48). Genes: Marpi_1449 (H2J3V2)
  cytidine + ATP = CMP + ADP + H(+) [RHEA:24674]
  uridine + ATP = UMP + ADP + H(+) [RHEA:16825]

Pathway: CTP biosynthesis via salvage pathway (pyrimidine metabolism) in Marinitoga piezophila KA3.
